One subsystem of 158841.3 (emmamglass/ProbioticsAndWomensHealth), a genome-scale metabolic model of Leminorella richardii: 8 reactions and 8 genes.
The model file names no subsystems; reactions are grouped by the subsystem or pathway that their identifiers have in BiGG, VMH, KEGG or MetaCyc, so a group may be only a fragment of its pathway.
Gene identifiers with a prefix, such as lri:NCTC12151_00384, appear to be sequence matches in KEGG and can belong to other species.

- Butyryl-CoA + Acetyl-CoA ⇌ 3-Oxohexanoyl-CoA + CoA in the cytosol. Acetyl-Coa C-Acyltransferase, Putative / 3-Ketoacyl-Coa Thiolase, Putative (EC 2.3.1.16, 2.3.1.9), encoded by lri:NCTC12151_00384 or lri:NCTC12151_03159 or lpv:HYN51_11285 or lri:NCTC12151_00504 or lri:NCTC12151_00583 or yca:F0T03_19975 or prag:EKN56_18045.
- (S)-Hydroxyoctanoyl-CoA ⇌ (2E)-Octenoyl-CoA + H2O in the cytosol. Enoyl-Coa Hydratase (C8:0) (EC 4.2.1.17, 4.2.1.74), encoded by dex:HWD60_13890.
- (S)-Hydroxyhexanoyl-CoA ⇌ (2E)-Hexenoyl-CoA + H2O in the cytosol. Enoyl-Coa Hydratase (C6:0) (EC 4.2.1.-, 4.2.1.17, 4.2.1.74), encoded by dex:HWD60_13890.
- (S)-3-Hydroxytetradecanoyl-CoA ⇌ (2E)-Tetradecenoyl-CoA + H2O in the cytosol. Enoyl-Coa Hydratase (C14:0) (EC 4.2.1.17, 4.2.1.74), encoded by dex:HWD60_13890.
- (S)-3-Hydroxydodecanoyl-CoA ⇌ (2E)-Dodecenoyl-CoA + H2O in the cytosol. Enoyl-Coa Hydratase (C12:0) (EC 4.2.1.17, 4.2.1.74), encoded by dex:HWD60_13890.
- (S)-Hydroxydecanoyl-CoA ⇌ (2E)-Decenoyl-CoA + H2O in the cytosol. Enoyl-Coa Hydratase (C10:0) (EC 4.2.1.17, 4.2.1.74), encoded by dex:HWD60_13890.
- (S)-3-Hydroxyacyl-CoA ⇌ trans-2-Enoyl-CoA + H2O in the cytosol. (3S)-3-Hydroxyacyl-CoA hydro-lyase (EC 4.2.1.-, 4.2.1.134, 4.2.1.17), encoded by dex:HWD60_13890.
- (S)-3-Hydroxyhexadecanoyl-CoA ⇌ (2E)-Hexadecenoyl-CoA + H2O in the cytosol. Enoyl-Coa Hydratase (C16:0) (EC 4.2.1.17, 4.2.1.74), encoded by dex:HWD60_13890.

Genes: lri:NCTC12151_00384, lri:NCTC12151_03159, lpv:HYN51_11285, lri:NCTC12151_00504, lri:NCTC12151_00583, yca:F0T03_19975, prag:EKN56_18045, dex:HWD60_13890

Subsystem: Fatty acid elongation